Alanine and Aspartate Metabolism in Nitrospiraceae bacterium
Subsystem of Nitrospiraceae bacterium isolate NOB02 (Dengtongchu/Genome-metabolic-model), a genome-scale metabolic model of Nitrospiraceae bacterium. It holds 7 reactions and 12 genes.
The model file names no subsystems; reactions are grouped by the subsystem or pathway that their identifiers have in BiGG, VMH, KEGG or MetaCyc, so a group may be only a fragment of its pathway.

- L-Alanine <-> D-Alanine in the cytosol. Alanine racemase (EC 5.1.1.1), encoded by MEX5283034_1 or MEX5283856_1.
- 2-Oxoglutarate + L-Alanine <-> L-Glutamate + Pyruvate in the cytosol. L-alanine transaminase (EC 2.6.1.2), encoded by MEX5279988_1.
- 2-Oxoglutarate + L-Aspartate <-> L-Glutamate + Oxaloacetate in the cytosol. Aspartate transaminase (EC 2.6.1.1), encoded by MEX5280850_1 or MEX5281963_1.
- L-Alanine + Oxaloacetate <-> L-Aspartate + Pyruvate in the cytosol. E L-alanine-alpha-keto acid aminotransferase (EC 2.6.1.12), encoded by MEX5282781_1.
- L-Aspartate + ATP + L-Glutamine + H2O -> AMP + L-Asparagine + L-Glutamate + H+ + Diphosphate in the cytosol. Asparagine synthase (glutamine-hydrolysing) (EC 6.3.5.4), encoded by MEX5282765_1 or MEX5282770_1 or MEX5282915_1 or MEX5283388_1.
- L-Aspartate + H2O + O2 -> Hydrogen peroxide + Ammonium + Oxaloacetate in the cytosol. L-aspartate oxidase (EC 1.4.3.16, 1.4.3.2), encoded by MEX5283701_1.
- L-Aspartate -> Fumarate + Ammonium in the cytosol. L-aspartase (EC 4.3.1.1), encoded by MEX5282339_1.